Organism: Novosphingopyxis iocasae PB63, genome GCF_014334095.1 (Alphaproteobacteria); 2 of 5 orthologous groups of one pathway present.

- XapA, Purine nucleoside phosphorylase (COG0005; EC 2.4.2.1): H7X45_RS08785 (WP_187334527.1, 289 aa)
- Apt, Adenine/guanine phosphoribosyltransferases (COG0503; EC 2.4.2.7): H7X45_RS14210 (WP_187335426.1, 184 aa)
Not found in this genome: DeoD (COG0813), HptA (COG0634), Hpt1 (COG2236)

Pathway or system: Purine salvage.
